Aminobenzoate degradation - Candidatus Uabimicrobium helgolandensis
KEGG pathway uhl00627
Organism: Candidatus Uabimicrobium helgolandensis (Prokaryotes > Bacteria > Planctomycetota > Uabimicrobium)
Derived from the reference map by orthology, which does not show that the pathway is active here.
Class: Metabolism > Xenobiotics biodegradation and metabolism

Reactions:
  4-Hydroxybenzoyl-CoA => Benzoyl-CoA. 4-Hydroxybenzoyl-CoA + Reduced ferredoxin <=> Benzoyl-CoA + Oxidized ferredoxin + H2O (R05316, EC 1.1.7.1). Catalysed by 4-hydroxybenzoyl-CoA reductase subunit gamma: UABHE_000197.
  Thiobenzamide => Thiobenzamide S-oxide. Thiobenzamide + Oxygen + NADPH + H+ <=> Thiobenzamide S-oxide + NADP+ + H2O (R07836, EC 1.14.13.-). Catalysed by monooxygenase: UABHE_005175.
  Thiobenzamide S-oxide => Thiobenzamide S,S-dioxide. Thiobenzamide S-oxide + NADPH + H+ + Oxygen <=> Thiobenzamide S,S-dioxide + NADP+ + H2O (R07837, EC 1.14.13.-). Catalysed by monooxygenase: UABHE_005175.
  Benzamide => Benzoate. Benzamide + H2O <=> Benzoate + Ammonia (R05590, EC 3.5.1.4). Catalysed by amidase: UABHE_003240, UABHE_006695.
